Pantothenate and CoA biosynthesis - Colletotrichum fioriniae
KEGG pathway cfj00770
Organism: Colletotrichum fioriniae (Eukaryotes > Fungi > Ascomycetes > Sordariomycetes)
The steps and any description are KEGG's general ones. This genome's genes are matched to them by orthology.
Class: Metabolism > Metabolism of cofactors and vitamins

## Pantothenate biosynthesis, valine/L-aspartate => pantothenate (module M00119, partly present)
(1) L-Valine <=> 3-Methyl-2-oxobutanoic acid. L-Valine + 2-Oxoglutarate <=> 3-Methyl-2-oxobutanoic acid + L-Glutamate (R01214, EC 2.6.1.42). Catalysed by branched-chain amino acid aminotransferase: CFIO01_05156, CFIO01_00856, CFIO01_03578, CFIO01_03609, CFIO01_03409.
(2) 3-Methyl-2-oxobutanoic acid => 2-Dehydropantoate. 5,10-Methylenetetrahydrofolate + 3-Methyl-2-oxobutanoic acid + H2O <=> Tetrahydrofolate + 2-Dehydropantoate (R01226, EC 2.1.2.11). Catalysed by 3-methyl-2-oxobutanoate hydroxymethyltransferase: CFIO01_05134.
(3) 2-Dehydropantoate <=> (R)-Pantoate. (R)-Pantoate + NADP+ <=> 2-Dehydropantoate + NADPH + H+ (R02472, EC 1.1.1.169). Catalysed by 2-dehydropantoate 2-reductase: CFIO01_10266, CFIO01_03463.
(4) New starting compound: L-Aspartate => beta-Alanine. Reaction R00489. No gene is listed for this step.
(5) (R)-Pantoate + beta-Alanine => Pantothenate. ATP + (R)-Pantoate + beta-Alanine <=> AMP + Diphosphate + Pantothenate (R02473, EC 6.3.2.1). Catalysed by pantoate--beta-alanine ligase: CFIO01_05653.

## Coenzyme A biosynthesis, pantothenate => CoA (module M00120, partly present)
(1) Pantothenate => D-4'-Phosphopantothenate. ATP + Pantothenate <=> ADP + D-4'-Phosphopantothenate (R03018, EC 2.7.1.33). Catalysed by type II pantothenate kinase: CFIO01_05109.
(2) D-4'-Phosphopantothenate => (R)-4'-Phosphopantothenoyl-L-cysteine. ATP + D-4'-Phosphopantothenate + L-Cysteine <=> AMP + Diphosphate + (R)-4'-Phosphopantothenoyl-L-cysteine (R04230, EC 6.3.2.51). Catalysed by phosphopantothenate---cysteine ligase (ATP): CFIO01_12807.
(3) (R)-4'-Phosphopantothenoyl-L-cysteine => Pantetheine 4'-phosphate. (R)-4'-Phosphopantothenoyl-L-cysteine <=> Pantetheine 4'-phosphate + CO2 (R03269, EC 4.1.1.36). Catalysed by phosphopantothenoylcysteine decarboxylase: CFIO01_01999.
(4) Pantetheine 4'-phosphate <=> Dephospho-CoA. Reaction R03035. No gene is listed for this step.
(5) Dephospho-CoA => CoA. ATP + Dephospho-CoA <=> ADP + CoA (R00130, EC 2.7.1.24). Catalysed by dephospho-CoA kinase: CFIO01_03175.

## Further reactions
  3-Aminopropanal => beta-Alanine. 3-Aminopropanal + NAD+ + H2O <=> beta-Alanine + NADH + H+ (R00904, EC 1.2.1.3). Catalysed by aldehyde dehydrogenase (NAD+): CFIO01_04319, CFIO01_06659, CFIO01_01939, CFIO01_00877, CFIO01_07712, CFIO01_00375.
  CoA + Apo-[acyl-carrier protein] => Acyl-carrier protein + Adenosine 3',5'-bisphosphate. CoA + Apo-[acyl-carrier protein] <=> Adenosine 3',5'-bisphosphate + Acyl-carrier protein (R01625, EC 2.7.8.-). Catalysed by 4'-phosphopantetheinyl transferase: CFIO01_07541.
  Pyruvate => (S)-2-Acetolactate. (S)-2-Acetolactate + CO2 <=> 2 Pyruvate (R00226, EC 2.2.1.6). Catalysed by acetolactate synthase I/II/III large subunit: CFIO01_06816; acetolactate synthase I/III small subunit: CFIO01_10174.
  (S)-2-Acetolactate => (R)-2,3-Dihydroxy-3-methylbutanoate. (R)-2,3-Dihydroxy-3-methylbutanoate + NADP+ <=> (S)-2-Acetolactate + NADPH + H+ (R04439, EC 1.1.1.86). Catalysed by ketol-acid reductoisomerase: CFIO01_12078.
  (R)-2,3-Dihydroxy-3-methylbutanoate => 3-Methyl-2-oxobutanoic acid. (R)-2,3-Dihydroxy-3-methylbutanoate <=> 3-Methyl-2-oxobutanoic acid + H2O (R04441, EC 4.2.1.9). Catalysed by dihydroxy-acid dehydratase: CFIO01_08509, CFIO01_08998, CFIO01_13682.
  5,6-Dihydrouracil => 3-Ureidopropionate. 5,6-Dihydrouracil + H2O <=> 3-Ureidopropionate (R02269, EC 3.5.2.2). Catalysed by dihydropyrimidinase: CFIO01_00770.
  Pantetheine => Pantetheine 4'-phosphate. ATP + Pantetheine <=> ADP + Pantetheine 4'-phosphate (R02971, EC 2.7.1.33). Catalysed by type II pantothenate kinase: CFIO01_05109.
  N-((R)-Pantothenoyl)-L-cysteine => (R)-4'-Phosphopantothenoyl-L-cysteine. ATP + N-((R)-Pantothenoyl)-L-cysteine <=> ADP + (R)-4'-Phosphopantothenoyl-L-cysteine (R04391, EC 2.7.1.33). Catalysed by type II pantothenate kinase: CFIO01_05109.

## Modules complete in this genome
  Valine/isoleucine biosynthesis, pyruvate => valine / 2-oxobutanoate => isoleucine (M00019)
